Ectoine biosynthesis in Marinobacter guineae

Class: Amine and polyamine biosynthesis. Proteins placed by automatic annotation (unreviewed entries).

Sub-pathway: L-ectoine from L-aspartate 4-semialdehyde
Step 1 of 3: diaminobutyrate--2-oxoglutarate transaminase (EC 2.6.1.76). Genes: ectB (CLH62_10610, A0A2G1VDG7)
  L-2,4-diaminobutanoate + 2-oxoglutarate = L-aspartate 4-semialdehyde + L-glutamate [RHEA:11160]
Step 2 of 3: diaminobutyrate acetyltransferase (EC 2.3.1.178). Genes: ectA (CLH62_10615, A0A2G1VDK0)
  L-2,4-diaminobutanoate + acetyl-CoA = (2S)-4-acetamido-2-aminobutanoate + CoA + H(+) [RHEA:16901]
Step 3 of 3: ectoine synthase (EC 4.2.1.108). Genes: ectC (CLH62_11075, A0A2G1VDT4)
  (2S)-4-acetamido-2-aminobutanoate = L-ectoine + H2O [RHEA:17281]
